A KEGG organism pathway
Organism: Leuconostoc koreense (Prokaryotes > Bacteria > Bacilli > Leuconostoc)
The steps and any description are KEGG's general ones. This genome's genes are matched to them by orthology.
Only part of this genome's gene assignments is listed here.

## Reactions
* D-Glucose 1-phosphate => UDP-glucose. UTP + D-Glucose 1-phosphate <=> Diphosphate + UDP-glucose (R00289, EC 2.7.7.9). Catalysed by UTP--glucose-1-phosphate uridylyltransferase: galU (FGL74_07490).

This pathway is Pentose and glucuronate interconversions - Leuconostoc koreense.
KEGG pathway lkn00040
Class: Metabolism > Carbohydrate metabolism
